Organism: Micromonas commoda
Source: MapMan bin assignment (PLAZA 5.0)

Genes assigned to this bin (1):
- MCO01G460

MapMan bin: Protein biosynthesis > ribosome biogenesis > large ribosomal subunit (LSU) > LSU processome > pre-60S ribosomal subunit nuclear assembly > PES-BOP1-WDR12 (PeBoW) complex > component BOP1
Identifier: 17.1.2.2.1.10.2
Parent bin: Protein biosynthesis > ribosome biogenesis > large ribosomal subunit (LSU) > LSU processome > pre-60S ribosomal subunit nuclear assembly > PES-BOP1-WDR12 (PeBoW) complex
